A KEGG organism pathway
Organism: Rhodovulum sp. P5 (Prokaryotes > Bacteria > Alphaproteobacteria > Rhodovulum)
Projected from a reference pathway through KEGG orthologs, so not all of it need apply to this organism.

Genes:
- RGUI_3117: Adenosine (5')-pentaphospho-(5'')-adenosine pyrophosphohydrolase [K08311; EC 3.6.1.-]
- RGUI_1048: Ribonuclease E [K08300; EC 3.1.26.12]
- RGUI_1530: Enolase [K01689; EC 4.2.1.11]
- RGUI_2383: Polyribonucleotide nucleotidyltransferase [K00962; EC 2.7.7.8]
- RGUI_4320: ATP-dependent RNA helicase RhlE [K11927; EC 5.6.2.7]
- RGUI_1944: 3'-to-5' exoribonuclease RNase R [K12573; EC 3.1.13.1]
- RGUI_0711: Helicase domain protein [K05592; EC 5.6.2.7]
- RGUI_2346: ATP-dependent DNA helicase RecQ [K03654; EC 5.6.2.4]
- RGUI_2461: Transcription termination factor Rho [K03628]
- RGUI_0415: Metallo-beta-lactamase family protein, RNA-specific [K12574; EC 3.1.-.-]
- RGUI_2557: Chaperone protein DnaK [K04043]
- RGUI_1397: Heat shock protein 60 family chaperone GroEL [K04077; EC 5.6.1.7]
- RGUI_4011: RNA-binding protein Hfq [K03666]
- RGUI_1735: Polyphosphate kinase [K00937; EC 2.7.4.1]
- RGUI_0123: Polyphosphate kinase 2 [K22468; EC 2.7.4.34]
- RGUI_0586: UDP-galactose-lipid carrier transferase [K22468; EC 2.7.4.34]
- RGUI_2498: tRNA nucleotidyltransferase [K00970; EC 2.7.7.19]

Name of this pathway: RNA degradation - Rhodovulum sp. P5
KEGG pathway rhc03018
Class: Genetic Information Processing > Folding, sorting and degradation
